Clusters of the STRING functional association network
Organism: Solanum tuberosum

Partial alpha/beta-hydrolase lipase region, and Kinesin-like protein KIF15/KIN-12: M0ZMB3_SOLTU, M0ZZF8_SOLTU, M1A4J0_SOLTU, M1CFZ1_SOLTU, M1CV62_SOLTU
Protein ENHANCED DISEASE RESISTANCE 2, C-terminal: M0ZLD2_SOLTU, M0ZT04_SOLTU, M1A1S6_SOLTU, M1BPL6_SOLTU, M1C2E9_SOLTU
Mixed, incl. PAR1 protein, and Glycosyl transferase family 90: M0ZG37_SOLTU, M1B502_SOLTU, M1BEL0_SOLTU, M1BQI3_SOLTU, M1C2F7_SOLTU, M1CXZ4_SOLTU
Wound healing: M1AL22_SOLTU, M1AL26_SOLTU, M1BS16_SOLTU, M1C2J3_SOLTU, M1CH22_SOLTU
Mixed, incl. Universal stress protein A family, and Protein of unknown function, DUF573: M0ZGA7_SOLTU, M0ZIX5_SOLTU, M0ZIX8_SOLTU, M0ZKU5_SOLTU, M0ZRM2_SOLTU, M0ZSR5_SOLTU, M0ZWU2_SOLTU, M1A0I4_SOLTU, M1A0Q1_SOLTU, M1A220_SOLTU, M1A784_SOLTU, M1A790_SOLTU, M1AFP1_SOLTU, M1AGR6_SOLTU, M1ANN3_SOLTU, M1APE9_SOLTU, M1APP5_SOLTU, M1ASX0_SOLTU, M1AVT4_SOLTU, M1AX69_SOLTU, M1AY22_SOLTU, M1AZC5_SOLTU, M1B2Y2_SOLTU, M1B648_SOLTU, M1B7N9_SOLTU, M1B8Y9_SOLTU, M1BML0_SOLTU, M1BML1_SOLTU, M1BMP9_SOLTU, M1BNG2_SOLTU, M1C1H1_SOLTU, M1C7C3_SOLTU, M1C7Y9_SOLTU, M1CCB4_SOLTU, M1CCF2_SOLTU, M1CGX8_SOLTU, M1CH20_SOLTU, M1CH59_SOLTU, M1CH60_SOLTU, M1CH61_SOLTU, M1CH79_SOLTU, M1CJV1_SOLTU, M1CMV8_SOLTU, M1CTT9_SOLTU, M1CV08_SOLTU, M1D1W6_SOLTU, M1D7M0_SOLTU, M1D9S1_SOLTU, M1DEY3_SOLTU, M1DGX2_SOLTU, M1DLP8_SOLTU, M1DPK3_SOLTU, M1DYH0_SOLTU, M1DYN9_SOLTU
Mixed, incl. Universal stress protein A family, and RNA cap guanine-N2 methyltransferase: M0ZGA7_SOLTU, M0ZIX5_SOLTU, M0ZIX8_SOLTU, M0ZKU5_SOLTU, M0ZSR5_SOLTU, M0ZWU2_SOLTU, M1A0I4_SOLTU, M1A0Q1_SOLTU, M1A220_SOLTU, M1A784_SOLTU, M1A790_SOLTU, M1AFP1_SOLTU, M1AGR6_SOLTU, M1ANN3_SOLTU, M1APE9_SOLTU, M1ASX0_SOLTU, M1AVT4_SOLTU, M1AX69_SOLTU, M1AY22_SOLTU, M1AZC5_SOLTU, M1B2Y2_SOLTU, M1B648_SOLTU, M1B7N9_SOLTU, M1B8Y9_SOLTU, M1BML0_SOLTU, M1BML1_SOLTU, M1BMP9_SOLTU, M1BNG2_SOLTU, M1C1H1_SOLTU, M1C7C3_SOLTU, M1C7Y9_SOLTU, M1CCB4_SOLTU, M1CGX8_SOLTU, M1CH20_SOLTU, M1CH61_SOLTU, M1CJV1_SOLTU, M1CMV8_SOLTU, M1CTT9_SOLTU, M1CV08_SOLTU, M1D1W6_SOLTU, M1D7M0_SOLTU, M1DEY3_SOLTU, M1DGX2_SOLTU, M1DLP8_SOLTU, M1DPK3_SOLTU, M1DYH0_SOLTU, M1DYN9_SOLTU
Mixed, incl. Universal stress protein A family, and RNA cap guanine-N2 methyltransferase: M0ZGA7_SOLTU, M0ZIX5_SOLTU, M0ZIX8_SOLTU, M0ZSR5_SOLTU, M0ZWU2_SOLTU, M1A0I4_SOLTU, M1A0Q1_SOLTU, M1A220_SOLTU, M1A784_SOLTU, M1AFP1_SOLTU, M1AGR6_SOLTU, M1ANN3_SOLTU, M1APE9_SOLTU, M1ASX0_SOLTU, M1AVT4_SOLTU, M1AX69_SOLTU, M1AY22_SOLTU, M1AZC5_SOLTU, M1B2Y2_SOLTU, M1B648_SOLTU, M1B7N9_SOLTU, M1B8Y9_SOLTU, M1BML0_SOLTU, M1BML1_SOLTU, M1BMP9_SOLTU, M1BNG2_SOLTU, M1C1H1_SOLTU, M1C7C3_SOLTU, M1C7Y9_SOLTU, M1CCB4_SOLTU, M1CH20_SOLTU, M1CH61_SOLTU, M1CJV1_SOLTU, M1CMV8_SOLTU, M1CV08_SOLTU, M1D1W6_SOLTU, M1D7M0_SOLTU, M1DEY3_SOLTU, M1DLP8_SOLTU, M1DPK3_SOLTU, M1DYH0_SOLTU, M1DYN9_SOLTU
Mixed, incl. Universal stress protein A family, and X-domain of DnaJ-containing: M0ZGA7_SOLTU, M0ZSR5_SOLTU, M1A0I4_SOLTU, M1A0Q1_SOLTU, M1A220_SOLTU, M1A784_SOLTU, M1AFP1_SOLTU, M1ANN3_SOLTU, M1APE9_SOLTU, M1ASX0_SOLTU, M1AVT4_SOLTU, M1AX69_SOLTU, M1AZC5_SOLTU, M1B2Y2_SOLTU, M1B648_SOLTU, M1BML0_SOLTU, M1BNG2_SOLTU, M1C7Y9_SOLTU, M1CH61_SOLTU, M1CV08_SOLTU, M1D1W6_SOLTU, M1D7M0_SOLTU, M1DLP8_SOLTU, M1DPK3_SOLTU, M1DYH0_SOLTU, M1DYN9_SOLTU
Mixed, incl. Universal stress protein A family, and X-domain of DnaJ-containing: M0ZGA7_SOLTU, M0ZSR5_SOLTU, M1A0I4_SOLTU, M1A0Q1_SOLTU, M1A220_SOLTU, M1A784_SOLTU, M1AFP1_SOLTU, M1APE9_SOLTU, M1ASX0_SOLTU, M1AVT4_SOLTU, M1AX69_SOLTU, M1AZC5_SOLTU, M1B2Y2_SOLTU, M1B648_SOLTU, M1BNG2_SOLTU, M1C7Y9_SOLTU, M1CV08_SOLTU, M1D1W6_SOLTU, M1D7M0_SOLTU, M1DYH0_SOLTU, M1DYN9_SOLTU
Universal stress protein A family, and X-domain of DnaJ-containing: M0ZGA7_SOLTU, M0ZSR5_SOLTU, M1A0I4_SOLTU, M1A220_SOLTU, M1AFP1_SOLTU, M1APE9_SOLTU, M1ASX0_SOLTU, M1AVT4_SOLTU, M1AX69_SOLTU, M1B648_SOLTU, M1BNG2_SOLTU, M1C7Y9_SOLTU, M1CV08_SOLTU, M1D1W6_SOLTU, M1D7M0_SOLTU, M1DYH0_SOLTU
Universal stress protein A family, and X-domain of DnaJ-containing: M0ZGA7_SOLTU, M0ZSR5_SOLTU, M1A0I4_SOLTU, M1A220_SOLTU, M1ASX0_SOLTU, M1AVT4_SOLTU, M1AX69_SOLTU, M1B648_SOLTU, M1C7Y9_SOLTU, M1CV08_SOLTU, M1D1W6_SOLTU
Mixed, incl. X-domain of DnaJ-containing, and Heart development: M0ZGA7_SOLTU, M0ZSR5_SOLTU, M1AVT4_SOLTU, M1AX69_SOLTU, M1CV08_SOLTU, M1D1W6_SOLTU
Mixed, incl. RNA cap guanine-N2 methyltransferase, and Universal stress protein PHOS32/34: M0ZIX5_SOLTU, M0ZIX8_SOLTU, M1AY22_SOLTU, M1B7N9_SOLTU, M1B8Y9_SOLTU, M1BMP9_SOLTU, M1C1H1_SOLTU, M1C7C3_SOLTU, M1CCB4_SOLTU, M1CH20_SOLTU, M1CJV1_SOLTU
Mixed, incl. RNA cap guanine-N2 methyltransferase, and Amino-acid racemase activity: M0ZIX5_SOLTU, M0ZIX8_SOLTU, M1AY22_SOLTU, M1B8Y9_SOLTU, M1BMP9_SOLTU, M1CH20_SOLTU
Universal stress protein PHOS32/34, and FBD domain: M1B7N9_SOLTU, M1C1H1_SOLTU, M1C7C3_SOLTU, M1CCB4_SOLTU, M1CJV1_SOLTU
Protein of unknown function, DUF573, and Mitochondrial ATP synthase subunit: M0ZRM2_SOLTU, M1APP5_SOLTU, M1CCF2_SOLTU, M1CH59_SOLTU, M1CH60_SOLTU, M1D9S1_SOLTU
Mixed, incl. Protein JINGUBANG-like, and WD repeat-containing protein WDR44/Dgr2: M0ZHG7_SOLTU, M0ZMA3_SOLTU, M0ZP22_SOLTU, M0ZUU4_SOLTU, M1A3Z3_SOLTU, M1A579_SOLTU, M1A809_SOLTU, M1A8T9_SOLTU, M1AH61_SOLTU, M1AH82_SOLTU, M1AK91_SOLTU, M1AKN8_SOLTU, M1AMR1_SOLTU, M1AVW9_SOLTU, M1AXF5_SOLTU, M1AYV8_SOLTU, M1B3Z6_SOLTU, M1B8I9_SOLTU, M1B908_SOLTU, M1B9R4_SOLTU, M1BAX3_SOLTU, M1BBF7_SOLTU, M1BBK2_SOLTU, M1BF37_SOLTU, M1BHS2_SOLTU, M1BL72_SOLTU, M1BNR3_SOLTU, M1BPE6_SOLTU, M1BQ90_SOLTU, M1BS70_SOLTU, M1BSV2_SOLTU, M1BT33_SOLTU, M1BVD5_SOLTU, M1BVD7_SOLTU, M1C0R7_SOLTU, M1C0R8_SOLTU, M1C3M4_SOLTU, M1C404_SOLTU, M1C7S7_SOLTU, M1C966_SOLTU, M1C9N5_SOLTU, M1CC85_SOLTU, M1CEG1_SOLTU, M1CG37_SOLTU, M1CIC7_SOLTU, M1CKF2_SOLTU, M1D1Z4_SOLTU, M1DE82_SOLTU, M1DP13_SOLTU, M1DR36_SOLTU
Mixed, incl. Protein JINGUBANG-like, and WD repeat-containing protein WDR44/Dgr2: M0ZHG7_SOLTU, M0ZMA3_SOLTU, M0ZP22_SOLTU, M0ZUU4_SOLTU, M1A3Z3_SOLTU, M1A579_SOLTU, M1A809_SOLTU, M1A8T9_SOLTU, M1AH61_SOLTU, M1AH82_SOLTU, M1AK91_SOLTU, M1AKN8_SOLTU, M1AMR1_SOLTU, M1AVW9_SOLTU, M1AXF5_SOLTU, M1AYV8_SOLTU, M1B3Z6_SOLTU, M1B8I9_SOLTU, M1B908_SOLTU, M1B9R4_SOLTU, M1BAX3_SOLTU, M1BBF7_SOLTU, M1BBK2_SOLTU, M1BHS2_SOLTU, M1BL72_SOLTU, M1BNR3_SOLTU, M1BPE6_SOLTU, M1BQ90_SOLTU, M1BS70_SOLTU, M1BVD5_SOLTU, M1BVD7_SOLTU, M1C0R7_SOLTU, M1C0R8_SOLTU, M1C3M4_SOLTU, M1C404_SOLTU, M1C7S7_SOLTU, M1C9N5_SOLTU, M1CC85_SOLTU, M1CEG1_SOLTU, M1CG37_SOLTU, M1CIC7_SOLTU, M1D1Z4_SOLTU, M1DE82_SOLTU, M1DP13_SOLTU, M1DR36_SOLTU
Mixed, incl. Protein JINGUBANG-like, and WD repeat-containing protein WDR44/Dgr2: M0ZHG7_SOLTU, M0ZMA3_SOLTU, M0ZP22_SOLTU, M0ZUU4_SOLTU, M1A3Z3_SOLTU, M1A579_SOLTU, M1A809_SOLTU, M1A8T9_SOLTU, M1AH82_SOLTU, M1AK91_SOLTU, M1AKN8_SOLTU, M1AMR1_SOLTU, M1AVW9_SOLTU, M1AYV8_SOLTU, M1B3Z6_SOLTU, M1B8I9_SOLTU, M1B908_SOLTU, M1B9R4_SOLTU, M1BAX3_SOLTU, M1BBF7_SOLTU, M1BHS2_SOLTU, M1BL72_SOLTU, M1BNR3_SOLTU, M1BPE6_SOLTU, M1BQ90_SOLTU, M1BS70_SOLTU, M1BVD5_SOLTU, M1BVD7_SOLTU, M1C0R7_SOLTU, M1C0R8_SOLTU, M1C3M4_SOLTU, M1C404_SOLTU, M1C9N5_SOLTU, M1CC85_SOLTU, M1CEG1_SOLTU, M1CG37_SOLTU, M1CIC7_SOLTU, M1DE82_SOLTU, M1DP13_SOLTU, M1DR36_SOLTU
Mixed, incl. Protein JINGUBANG-like, and WD repeat-containing protein WDR44/Dgr2: M0ZHG7_SOLTU, M0ZMA3_SOLTU, M0ZP22_SOLTU, M0ZUU4_SOLTU, M1A579_SOLTU, M1A809_SOLTU, M1A8T9_SOLTU, M1AH82_SOLTU, M1AK91_SOLTU, M1AKN8_SOLTU, M1AMR1_SOLTU, M1AVW9_SOLTU, M1AYV8_SOLTU, M1B3Z6_SOLTU, M1B8I9_SOLTU, M1B908_SOLTU, M1B9R4_SOLTU, M1BAX3_SOLTU, M1BBF7_SOLTU, M1BHS2_SOLTU, M1BL72_SOLTU, M1BPE6_SOLTU, M1BQ90_SOLTU, M1BS70_SOLTU, M1BVD5_SOLTU, M1BVD7_SOLTU, M1C0R7_SOLTU, M1C0R8_SOLTU, M1C3M4_SOLTU, M1C9N5_SOLTU, M1CC85_SOLTU, M1CEG1_SOLTU, M1CG37_SOLTU, M1CIC7_SOLTU, M1DP13_SOLTU
Mixed, incl. Protein JINGUBANG-like, and WD repeat-containing protein WDR44/Dgr2: M0ZHG7_SOLTU, M0ZMA3_SOLTU, M0ZP22_SOLTU, M1A579_SOLTU, M1A809_SOLTU, M1A8T9_SOLTU, M1AKN8_SOLTU, M1AMR1_SOLTU, M1AVW9_SOLTU, M1AYV8_SOLTU, M1B3Z6_SOLTU, M1B8I9_SOLTU, M1B908_SOLTU, M1B9R4_SOLTU, M1BBF7_SOLTU, M1BHS2_SOLTU, M1BL72_SOLTU, M1BPE6_SOLTU, M1BQ90_SOLTU, M1BS70_SOLTU, M1BVD5_SOLTU, M1BVD7_SOLTU, M1C0R7_SOLTU, M1C0R8_SOLTU, M1C3M4_SOLTU, M1C9N5_SOLTU, M1CEG1_SOLTU, M1CG37_SOLTU, M1CIC7_SOLTU
Mixed, incl. Protein JINGUBANG-like, and Transcriptional corepressor LEUNIG-like: M0ZMA3_SOLTU, M0ZP22_SOLTU, M1A809_SOLTU, M1AVW9_SOLTU, M1AYV8_SOLTU, M1B3Z6_SOLTU, M1B8I9_SOLTU, M1B908_SOLTU, M1B9R4_SOLTU, M1BHS2_SOLTU, M1BL72_SOLTU, M1BPE6_SOLTU, M1BQ90_SOLTU, M1BS70_SOLTU, M1C0R7_SOLTU, M1C0R8_SOLTU, M1C3M4_SOLTU, M1C9N5_SOLTU
Mixed, incl. Protein JINGUBANG-like, and Transcriptional corepressor LEUNIG-like: M0ZMA3_SOLTU, M0ZP22_SOLTU, M1AVW9_SOLTU, M1B3Z6_SOLTU, M1B8I9_SOLTU, M1B908_SOLTU, M1B9R4_SOLTU, M1BHS2_SOLTU, M1BL72_SOLTU, M1BS70_SOLTU, M1C0R7_SOLTU, M1C0R8_SOLTU, M1C9N5_SOLTU
Mixed, incl. Transcriptional corepressor LEUNIG-like, and Protein JINGUBANG-like: M0ZMA3_SOLTU, M0ZP22_SOLTU, M1AVW9_SOLTU, M1B3Z6_SOLTU, M1B8I9_SOLTU, M1B9R4_SOLTU, M1BS70_SOLTU, M1C0R7_SOLTU
Regulation of wax biosynthetic process: M0ZHG7_SOLTU, M1AMR1_SOLTU, M1BBF7_SOLTU, M1BVD5_SOLTU, M1BVD7_SOLTU
Mixed, incl. Glycosyl transferase family 2, and Protein JINGUBANG-like: M1BF37_SOLTU, M1BSV2_SOLTU, M1BT33_SOLTU, M1C966_SOLTU, M1CKF2_SOLTU
Mixed, incl. Meprin and TRAF homology, and Mannan endo-1,4-beta-mannosidase-like: M0ZHF5_SOLTU, M0ZHF6_SOLTU, M0ZJ51_SOLTU, M0ZNW1_SOLTU, M1A1Y3_SOLTU, M1A4D5_SOLTU, M1A7N2_SOLTU, M1A931_SOLTU, M1AA06_SOLTU, M1AAN5_SOLTU, M1AGJ6_SOLTU, M1AKM5_SOLTU, M1AKS9_SOLTU, M1ALI5_SOLTU, M1ANL0_SOLTU, M1AS72_SOLTU, M1ASZ9_SOLTU, M1AV29_SOLTU, M1AZ09_SOLTU, M1B0V9_SOLTU, M1B3I7_SOLTU, M1B3I8_SOLTU, M1B8H8_SOLTU, M1B8N7_SOLTU, M1BD88_SOLTU, M1BHG4_SOLTU, M1BHG5_SOLTU, M1C2N8_SOLTU, M1C300_SOLTU, M1C484_SOLTU, M1CE95_SOLTU, M1CGE9_SOLTU, M1CGF0_SOLTU, M1CM87_SOLTU, M1CNE8_SOLTU, M1CQ07_SOLTU, M1CTT6_SOLTU, M1CVS8_SOLTU, M1CVS9_SOLTU, M1CVT9_SOLTU, M1CVV7_SOLTU, M1D2H0_SOLTU, M1D7S1_SOLTU, M1D8R8_SOLTU, M1DBH9_SOLTU, M1DCP4_SOLTU, M1DE71_SOLTU, M1DHI7_SOLTU, M1DLP6_SOLTU, M1DN69_SOLTU, M1DP75_SOLTU, M1DQ67_SOLTU, M1DQI4_SOLTU, M1DQK1_SOLTU, M1DSM7_SOLTU, M1DXG0_SOLTU, 14331_SOLTU, SPS
rRNA binding, and Organellar large ribosomal subunit: rps15, M0ZI35_SOLTU, M0ZMD5_SOLTU, M0ZND0_SOLTU, M0ZRJ1_SOLTU, M0ZT75_SOLTU, M0ZVF5_SOLTU, M0ZWB6_SOLTU, M0ZY84_SOLTU, M1A333_SOLTU, M1A6E6_SOLTU, M1A989_SOLTU, M1AA49_SOLTU, M1AA76_SOLTU, M1AH18_SOLTU, M1AMN3_SOLTU, M1ATG8_SOLTU, rps7, M1AWE0_SOLTU, M1AYK6_SOLTU, M1B001_SOLTU, M1B002_SOLTU, M1B2E4_SOLTU, M1B312_SOLTU, M1B4B3_SOLTU, M1B535_SOLTU, M1B5J4_SOLTU, M1B5L1_SOLTU, M1B5R1_SOLTU, M1B8U7_SOLTU, M1B8V4_SOLTU, M1B9U2_SOLTU, M1BCQ5_SOLTU, M1BE47_SOLTU, M1BEQ3_SOLTU, M1BFS6_SOLTU, M1BHU3_SOLTU, M1BLE0_SOLTU, M1BP07_SOLTU, M1BQF5_SOLTU, M1BRG5_SOLTU, M1BWL5_SOLTU, M1C114_SOLTU, M1C3W8_SOLTU, M1C5C5_SOLTU, M1C7B2_SOLTU, rps4, M1CC95_SOLTU, M1CGN3_SOLTU, M1CHF5_SOLTU, M1CI41_SOLTU, M1CIB1_SOLTU, M1CNA2_SOLTU, M1CWN2_SOLTU, M1CWR8_SOLTU, M1D622_SOLTU, M1D7T8_SOLTU, M1DBW2_SOLTU, M1DP60_SOLTU
Mixed, incl. Meprin and TRAF homology, and Mannan endo-1,4-beta-mannosidase-like: M0ZHF5_SOLTU, M0ZHF6_SOLTU, M0ZJ51_SOLTU, M1A1Y3_SOLTU, M1A4D5_SOLTU, M1A7N2_SOLTU, M1A931_SOLTU, M1AA06_SOLTU, M1AAN5_SOLTU, M1AGJ6_SOLTU, M1AKM5_SOLTU, M1AKS9_SOLTU, M1ANL0_SOLTU, M1AS72_SOLTU, M1ASZ9_SOLTU, M1AZ09_SOLTU, M1B0V9_SOLTU, M1B3I7_SOLTU, M1B3I8_SOLTU, M1B8H8_SOLTU, M1B8N7_SOLTU, M1BD88_SOLTU, M1BHG4_SOLTU, M1BHG5_SOLTU, M1C2N8_SOLTU, M1C300_SOLTU, M1CE95_SOLTU, M1CGE9_SOLTU, M1CGF0_SOLTU, M1CM87_SOLTU, M1CNE8_SOLTU, M1CQ07_SOLTU, M1CTT6_SOLTU, M1CVS8_SOLTU, M1CVS9_SOLTU, M1CVT9_SOLTU, M1D2H0_SOLTU, M1D7S1_SOLTU, M1D8R8_SOLTU, M1DBH9_SOLTU, M1DCP4_SOLTU, M1DE71_SOLTU, M1DHI7_SOLTU, M1DLP6_SOLTU, M1DN69_SOLTU, M1DP75_SOLTU, M1DQ67_SOLTU, M1DQI4_SOLTU, M1DQK1_SOLTU, M1DSM7_SOLTU, M1DXG0_SOLTU, 14331_SOLTU, SPS
Mixed, incl. Meprin and TRAF homology, and Mannan endo-1,4-beta-mannosidase-like: M0ZHF5_SOLTU, M0ZHF6_SOLTU, M0ZJ51_SOLTU, M1A4D5_SOLTU, M1A7N2_SOLTU, M1A931_SOLTU, M1AA06_SOLTU, M1AAN5_SOLTU, M1AGJ6_SOLTU, M1AKM5_SOLTU, M1AKS9_SOLTU, M1AS72_SOLTU, M1AZ09_SOLTU, M1B0V9_SOLTU, M1B3I7_SOLTU, M1B3I8_SOLTU, M1B8H8_SOLTU, M1B8N7_SOLTU, M1BD88_SOLTU, M1BHG4_SOLTU, M1BHG5_SOLTU, M1C2N8_SOLTU, M1CGE9_SOLTU, M1CGF0_SOLTU, M1CM87_SOLTU, M1CNE8_SOLTU, M1CQ07_SOLTU, M1CTT6_SOLTU, M1CVS8_SOLTU, M1CVS9_SOLTU, M1CVT9_SOLTU, M1D7S1_SOLTU, M1D8R8_SOLTU, M1DBH9_SOLTU, M1DE71_SOLTU, M1DHI7_SOLTU, M1DLP6_SOLTU, M1DN69_SOLTU, M1DP75_SOLTU, M1DQ67_SOLTU, M1DQI4_SOLTU, M1DQK1_SOLTU, M1DSM7_SOLTU, M1DXG0_SOLTU
Mixed, incl. Meprin and TRAF homology, and Mannan endo-1,4-beta-mannosidase-like: M0ZJ51_SOLTU, M1A4D5_SOLTU, M1A7N2_SOLTU, M1A931_SOLTU, M1AA06_SOLTU, M1AAN5_SOLTU, M1AGJ6_SOLTU, M1AKS9_SOLTU, M1B0V9_SOLTU, M1B3I7_SOLTU, M1B3I8_SOLTU, M1B8H8_SOLTU, M1BHG4_SOLTU, M1BHG5_SOLTU, M1C2N8_SOLTU, M1CGE9_SOLTU, M1CGF0_SOLTU, M1CM87_SOLTU, M1CQ07_SOLTU, M1CTT6_SOLTU, M1CVS8_SOLTU, M1CVS9_SOLTU, M1CVT9_SOLTU, M1D7S1_SOLTU, M1D8R8_SOLTU, M1DE71_SOLTU, M1DHI7_SOLTU, M1DLP6_SOLTU, M1DN69_SOLTU, M1DP75_SOLTU, M1DQ67_SOLTU, M1DQI4_SOLTU, M1DQK1_SOLTU, M1DSM7_SOLTU, M1DXG0_SOLTU
rRNA binding, and Ribosomal protein L27: rps15, M0ZI35_SOLTU, M0ZMD5_SOLTU, M0ZND0_SOLTU, M0ZRJ1_SOLTU, M0ZT75_SOLTU, M0ZVF5_SOLTU, M0ZWB6_SOLTU, M1A333_SOLTU, M1A989_SOLTU, M1AA49_SOLTU, M1AA76_SOLTU, M1AH18_SOLTU, M1AMN3_SOLTU, M1ATG8_SOLTU, M1AWE0_SOLTU, M1AYK6_SOLTU, M1B001_SOLTU, M1B002_SOLTU, M1B2E4_SOLTU, M1B312_SOLTU, M1B4B3_SOLTU, M1B5J4_SOLTU, M1B5L1_SOLTU, M1B5R1_SOLTU, M1B8U7_SOLTU, M1B8V4_SOLTU, M1B9U2_SOLTU, M1BCQ5_SOLTU, M1BE47_SOLTU, M1BEQ3_SOLTU, M1BFS6_SOLTU, M1BHU3_SOLTU, M1BLE0_SOLTU, M1BP07_SOLTU, M1BQF5_SOLTU, M1BRG5_SOLTU, M1BWL5_SOLTU, M1C3W8_SOLTU, M1C5C5_SOLTU, M1C7B2_SOLTU, M1CC95_SOLTU, M1CGN3_SOLTU, M1CHF5_SOLTU, M1CI41_SOLTU, M1CNA2_SOLTU, M1CWR8_SOLTU, M1D622_SOLTU, M1D7T8_SOLTU, M1DBW2_SOLTU, M1DP60_SOLTU
Mixed, incl. Meprin and TRAF homology, and Mannan endo-1,4-beta-mannosidase-like: M0ZJ51_SOLTU, M1A7N2_SOLTU, M1A931_SOLTU, M1AA06_SOLTU, M1AAN5_SOLTU, M1AGJ6_SOLTU, M1AKS9_SOLTU, M1B0V9_SOLTU, M1B3I7_SOLTU, M1B3I8_SOLTU, M1B8H8_SOLTU, M1BHG4_SOLTU, M1C2N8_SOLTU, M1CGE9_SOLTU, M1CM87_SOLTU, M1CQ07_SOLTU, M1CTT6_SOLTU, M1CVS8_SOLTU, M1CVS9_SOLTU, M1D7S1_SOLTU, M1DE71_SOLTU, M1DHI7_SOLTU, M1DLP6_SOLTU, M1DN69_SOLTU, M1DP75_SOLTU, M1DQ67_SOLTU, M1DQI4_SOLTU, M1DQK1_SOLTU, M1DSM7_SOLTU, M1DXG0_SOLTU
Mixed, incl. Meprin and TRAF homology, and PLAT/LH2 domain: M0ZJ51_SOLTU, M1A7N2_SOLTU, M1A931_SOLTU, M1AA06_SOLTU, M1AAN5_SOLTU, M1AGJ6_SOLTU, M1AKS9_SOLTU, M1B3I7_SOLTU, M1B3I8_SOLTU, M1BHG4_SOLTU, M1C2N8_SOLTU, M1CGE9_SOLTU, M1CM87_SOLTU, M1CQ07_SOLTU, M1CTT6_SOLTU, M1CVS8_SOLTU, M1D7S1_SOLTU, M1DE71_SOLTU, M1DHI7_SOLTU, M1DLP6_SOLTU, M1DN69_SOLTU, M1DP75_SOLTU, M1DQI4_SOLTU, M1DQK1_SOLTU, M1DXG0_SOLTU
rRNA binding, and Ribosomal protein L27: rps15, M0ZI35_SOLTU, M0ZMD5_SOLTU, M0ZND0_SOLTU, M0ZRJ1_SOLTU, M0ZVF5_SOLTU, M0ZWB6_SOLTU, M1A989_SOLTU, M1AA49_SOLTU, M1AA76_SOLTU, M1AH18_SOLTU, M1AMN3_SOLTU, M1ATG8_SOLTU, M1AWE0_SOLTU, M1AYK6_SOLTU, M1B001_SOLTU, M1B312_SOLTU, M1B4B3_SOLTU, M1B5J4_SOLTU, M1B5L1_SOLTU, M1B5R1_SOLTU, M1B8U7_SOLTU, M1B9U2_SOLTU, M1BCQ5_SOLTU, M1BE47_SOLTU, M1BEQ3_SOLTU, M1BFS6_SOLTU, M1BHU3_SOLTU, M1BLE0_SOLTU, M1BP07_SOLTU, M1BQF5_SOLTU, M1BRG5_SOLTU, M1BWL5_SOLTU, M1C3W8_SOLTU, M1C5C5_SOLTU, M1C7B2_SOLTU, M1CGN3_SOLTU, M1CHF5_SOLTU, M1CI41_SOLTU, M1CNA2_SOLTU, M1CWR8_SOLTU, M1D622_SOLTU, M1D7T8_SOLTU, M1DBW2_SOLTU, M1DP60_SOLTU
Mannan endo-1,4-beta-mannosidase-like: M1B0V9_SOLTU, M1B8H8_SOLTU, M1CVS9_SOLTU, M1DQ67_SOLTU, M1DSM7_SOLTU
Ribosome: M0ZI35_SOLTU, M0ZMD5_SOLTU, M0ZND0_SOLTU, M0ZVF5_SOLTU, M0ZWB6_SOLTU, M1A989_SOLTU, M1AA49_SOLTU, M1AA76_SOLTU, M1AH18_SOLTU, M1AMN3_SOLTU, M1ATG8_SOLTU, M1AWE0_SOLTU, M1AYK6_SOLTU, M1B312_SOLTU, M1B5J4_SOLTU, M1B5L1_SOLTU, M1B5R1_SOLTU, M1B9U2_SOLTU, M1BCQ5_SOLTU, M1BE47_SOLTU, M1BEQ3_SOLTU, M1BFS6_SOLTU, M1BLE0_SOLTU, M1BP07_SOLTU, M1BQF5_SOLTU, M1BRG5_SOLTU, M1BWL5_SOLTU, M1C3W8_SOLTU, M1C5C5_SOLTU, M1C7B2_SOLTU, M1CGN3_SOLTU, M1CHF5_SOLTU, M1CI41_SOLTU, M1CNA2_SOLTU, M1CWR8_SOLTU, M1D622_SOLTU, M1D7T8_SOLTU, M1DP60_SOLTU
Mixed, incl. Zinc finger protein ZAT1/4/9, and Transcriptional corepressor LEUNIG-like: M0ZHF5_SOLTU, M0ZHF6_SOLTU, M1AKM5_SOLTU, M1AZ09_SOLTU, M1BD88_SOLTU, M1DBH9_SOLTU
rRNA binding, and Ribosomal protein L15, bacterial-type: M0ZMD5_SOLTU, M0ZND0_SOLTU, M0ZVF5_SOLTU, M0ZWB6_SOLTU, M1A989_SOLTU, M1AA49_SOLTU, M1AH18_SOLTU, M1AMN3_SOLTU, M1AWE0_SOLTU, M1AYK6_SOLTU, M1B312_SOLTU, M1B5J4_SOLTU, M1B5L1_SOLTU, M1B5R1_SOLTU, M1B9U2_SOLTU, M1BCQ5_SOLTU, M1BE47_SOLTU, M1BEQ3_SOLTU, M1BP07_SOLTU, M1BQF5_SOLTU, M1BRG5_SOLTU, M1BWL5_SOLTU, M1C3W8_SOLTU, M1C5C5_SOLTU, M1C7B2_SOLTU, M1CGN3_SOLTU, M1CI41_SOLTU, M1CNA2_SOLTU, M1CWR8_SOLTU, M1D622_SOLTU, M1D7T8_SOLTU, M1DP60_SOLTU
Mixed, incl. Sucrose-phosphate synthase, plant, and Preribosome, small subunit precursor: M1A1Y3_SOLTU, M1ANL0_SOLTU, M1CE95_SOLTU, 14331_SOLTU, SPS
